(R)-mevalonate biosynthesis in Junco hyemalis

Class: Metabolic intermediate biosynthesis. Proteins placed by automatic annotation (unreviewed entries).

Sub-pathway: (R)-mevalonate from acetyl-CoA
Step 2 of 3: hydroxymethylglutaryl-CoA synthase (EC 2.3.3.10). Genes: ENSJHYG00000003707.1 (A0A8C5IJV7)
  acetoacetyl-CoA + acetyl-CoA + H2O = (3S)-3-hydroxy-3-methylglutaryl-CoA + CoA + H(+) [RHEA:10188]
